Pathway: nicotine pharmacodynamics pathway
Species: Chlorocebus sabaeus
Database: Rat Genome Database Pathway Ontology annotations
Description: The pathway of nicotine-target interaction and of the biochemical or physiological responses to drug. Nicotine is an agonist of the nicotinic acetylcholine receptors and exerts stimulatory roles. It is also responsible for tobacco dependence.  Prolonged exposure and high levels of nicotine can have toxic effects. Genetic variations can cause differences in the response of the organism to the drug.
Identifier: PW:0001450
Parent terms: is a nicotine drug pathway
Evidence codes: ISO sequence orthology

Genes annotated directly: ISO from SMPDB (33):
- GRIN2A (glutamate ionotropic receptor NMDA type subunit 2A)
- ATP1B4 (ATPase Na+/K+ transporting family member beta 4)
- SCN1B (sodium voltage-gated channel beta subunit 1)
- CHRNA3 (cholinergic receptor nicotinic alpha 3 subunit)
- ADRA1A (adrenoceptor alpha 1A)
- SLC6A4 (solute carrier family 6 member 4)
- DRD1 (dopamine receptor D1)
- ATP1A4 (ATPase Na+/K+ transporting subunit alpha 4)
- CACNB1 (calcium voltage-gated channel auxiliary subunit beta 1)
- ATP1B1 (ATPase Na+/K+ transporting subunit beta 1)
- SCN10A (sodium voltage-gated channel alpha subunit 10)
- CACNA2D2 (calcium voltage-gated channel auxiliary subunit alpha2delta 2)
- PCSK2 (proprotein convertase subtilisin/kexin type 2)
- KCNIP2 (potassium voltage-gated channel interacting protein 2)
- ATP1A2 (ATPase Na+/K+ transporting subunit alpha 2)
- GRIN1 (glutamate ionotropic receptor NMDA type subunit 1)
- OPRM1 (opioid receptor mu 1)
- ATP1B3 (ATPase Na+/K+ transporting subunit beta 3)
- ATP1B2 (ATPase Na+/K+ transporting subunit beta 2)
- CHRNA4 (cholinergic receptor nicotinic alpha 4 subunit)
- FXYD2 (FXYD domain containing ion transport regulator 2)
- GRIN3A (glutamate ionotropic receptor NMDA type subunit 3A)
- SLC6A2 (solute carrier family 6 member 2)
- HTR1A (5-hydroxytryptamine receptor 1A)
- CACNA1A (calcium voltage-gated channel subunit alpha1 A)
- ATP1A3 (ATPase Na+/K+ transporting subunit alpha 3)
- POMC (proopiomelanocortin)
- SLC6A3 (solute carrier family 6 member 3)
- CHRNB2 (cholinergic receptor nicotinic beta 2 subunit)
- ATP1A1 (ATPase Na+/K+ transporting subunit alpha 1)
- FMO3 (flavin containing dimethylaniline monoxygenase 3)
- KCND2 (potassium voltage-gated channel subfamily D member 2)
- CYP2B6 (cytochrome P450 family 2 subfamily B member 6)
